# Sulfur relay system - Pseudomonas fakonensis
KEGG pathway pfak04122
Organism: Pseudomonas fakonensis (Prokaryotes > Bacteria > other Gammaproteobacteria > Pseudomonas)
Genes are placed on KEGG's reference pathway by orthology. The organism may not use every step.
Class: Genetic Information Processing > Folding, sorting and degradation

Interactions and regulation (reference wiring, genes placed by orthology)
* KSS94_22335 [iscS]/KSS94_11360 [iscS] activates KSS94_24345 [TST]/KSS94_25540 [TST].
* KSS94_22335 [iscS]/KSS94_11360 [iscS] activates tusA.
* tusA activates tusD.
* tusD activates tusC and KSS94_10935 [tusE].
* KSS94_10935 [tusE] activates mnmA by binding.
* KSS94_04675 [moaD] binds KSS94_23000 [moeB].
* KSS94_04675 [moaD] activates moaE.
* KSS94_22335 [iscS]/KSS94_11360 [iscS] activates KSS94_23000 [moeB].
* tusB activates tusC.
* KSS94_22335 [iscS]/KSS94_11360 [iscS] activates thiI.

Genes
* KSS94_22335: IscS subfamily cysteine desulfurase [K04487; EC 2.8.1.7]
* KSS94_11360: aminotransferase class V-fold PLP-dependent enzyme [K04487; EC 2.8.1.7]
* KSS94_24345: sulfurtransferase [K01011; EC 2.8.1.1, 2.8.1.2]
* KSS94_25540: sulfurtransferase [K01011; EC 2.8.1.1, 2.8.1.2]
* tusA (KSS94_08415): sulfurtransferase TusA [K04085; EC 2.8.1.-]
* tusB (KSS94_10940): sulfurtransferase complex subunit TusB [K07237]
* tusC (KSS94_10945): sulfurtransferase complex subunit TusC [K07236]
* tusD (KSS94_10950): sulfurtransferase complex subunit TusD [K07235; EC 2.8.1.-]
* KSS94_10935: TusE/DsrC/DsvC family sulfur relay protein [K11179; EC 2.8.1.-]
* mnmA (KSS94_10845): tRNA 2-thiouridine(34) synthase MnmA [K00566; EC 2.8.1.13]
* moaE (KSS94_04680): molybdopterin synthase catalytic subunit MoaE [K03635; EC 2.8.1.12]
* KSS94_07830: radical SAM protein [K03639; EC 4.1.99.22]
* moaA (KSS94_20250): GTP 3',8-cyclase MoaA [K03639; EC 4.1.99.22]
* KSS94_04675: MoaD/ThiS family protein [K03636]
* KSS94_23000: molybdopterin-synthase adenylyltransferase MoeB [K21029; EC 2.7.7.80]
* moaC (KSS94_04670): cyclic pyranopterin monophosphate synthase MoaC [K03637; EC 4.6.1.17]
* moaB (KSS94_08455): molybdenum cofactor biosynthesis protein B [K03638; EC 2.7.7.75]
* moaB (KSS94_20260): molybdenum cofactor biosynthesis protein B [K03638; EC 2.7.7.75]
* thiI (KSS94_25090): tRNA 4-thiouridine(8) synthase ThiI [K03151; EC 2.8.1.4]
* thiS (KSS94_25470): sulfur carrier protein ThiS [K03154]
